# Polycyclic aromatic hydrocarbon degradation - Sphaerotilus sulfidivorans
KEGG pathway snn00624
Organism: Sphaerotilus sulfidivorans (Prokaryotes > Bacteria > Betaproteobacteria > Sphaerotilus)
Derived from the reference map by orthology, which does not show that the pathway is active here.
Class: Metabolism > Xenobiotics biodegradation and metabolism

## Reactions
- 3,4-Dihydroxybenzoate => 3-Carboxy-cis,cis-muconate. 3,4-Dihydroxybenzoate + Oxygen <=> 3-Carboxy-cis,cis-muconate (R01631, EC 1.13.11.3). Catalysed by protocatechuate 3,4-dioxygenase, beta subunit: EWH46_15640.
- 3,4-Dihydroxybenzoate => 4-Carboxy-2-hydroxymuconate semialdehyde. 3,4-Dihydroxybenzoate + Oxygen <=> 4-Carboxy-2-hydroxymuconate semialdehyde (R01632, EC 1.13.11.8). Catalysed by protocatechuate 4,5-dioxygenase, alpha chain: ligA (EWH46_19140); protocatechuate 4,5-dioxygenase, beta chain: EWH46_19145.
